# Ubiquinone and other terpenoid-quinone biosynthesis - Sphingomonas suaedae
KEGG pathway ssua00130
Organism: Sphingomonas suaedae (Prokaryotes > Bacteria > Alphaproteobacteria > Sphingomonas)
Derived from the reference map by orthology, which does not show that the pathway is active here.
Class: Metabolism > Metabolism of cofactors and vitamins

Ubiquinone biosynthesis, prokaryotes, chorismate (+ polyprenyl-PP) => ubiquinol (module M00117, partly present)
Step 1: Chorismate <=> 4-Hydroxybenzoate. Reaction R01302. No gene is listed for this step.
Step 2: 4-Hydroxybenzoate + all-trans-Polyprenyl diphosphate => 4-Hydroxy-3-polyprenylbenzoate. all-trans-Polyprenyl diphosphate + 4-Hydroxybenzoate <=> 4-Hydroxy-3-polyprenylbenzoate + Diphosphate (R05000, EC 2.5.1.39). Catalysed by 4-hydroxybenzoate polyprenyltransferase: FPZ54_07230.
Step 3: 4-Hydroxy-3-polyprenylbenzoate => 2-Polyprenylphenol. Reaction R04985. No gene is listed for this step.
Step 4: 2-Polyprenylphenol => 2-Polyprenyl-6-hydroxyphenol. Reaction R08768. No gene is listed for this step.
Step 5: 2-Polyprenyl-6-hydroxyphenol => 2-Polyprenyl-6-methoxyphenol. 2-Polyprenyl-6-hydroxyphenol + S-Adenosyl-L-methionine <=> 2-Polyprenyl-6-methoxyphenol + S-Adenosyl-L-homocysteine (R08769, EC 2.1.1.222). Catalysed by 2-polyprenyl-6-hydroxyphenyl methylase / 3-demethylubiquinone-9 3-methyltransferase: ubiG (FPZ54_17565).
Step 6: 2-Polyprenyl-6-methoxyphenol => 2-Methoxy-6-all-trans-polyprenyl-1,4-benzoquinol. 2-Polyprenyl-6-methoxyphenol + Oxygen <=> 2-Methoxy-6-all-trans-polyprenyl-1,4-benzoquinol + H2O (R12658, EC 1.14.13.-). Catalysed by 2-octaprenyl-6-methoxyphenol hydroxylase: FPZ54_14690.
Step 7: 2-Methoxy-6-all-trans-polyprenyl-1,4-benzoquinol => 5-Methoxy-2-methyl-3-(all-trans-polyprenyl)benzene-1,4-diol. S-Adenosyl-L-methionine + 2-Methoxy-6-all-trans-polyprenyl-1,4-benzoquinol <=> S-Adenosyl-L-homocysteine + 5-Methoxy-2-methyl-3-(all-trans-polyprenyl)benzene-1,4-diol (R09737, EC 2.1.1.201). Catalysed by demethylmenaquinone methyltransferase / 2-methoxy-6-polyprenyl-1,4-benzoquinol methylase: FPZ54_19675.
Step 8: 5-Methoxy-2-methyl-3-(all-trans-polyprenyl)benzene-1,4-diol => 3-Demethylubiquinol. 5-Methoxy-2-methyl-3-(all-trans-polyprenyl)benzene-1,4-diol + Reduced acceptor + Oxygen <=> 3-Demethylubiquinol + Acceptor + H2O (R12067, EC 1.14.99.60). Catalysed by 3-demethoxyubiquinol 3-hydroxylase: FPZ54_17420.
Step 9: 3-Demethylubiquinol => Ubiquinol. S-Adenosyl-L-methionine + 3-Demethylubiquinol <=> S-Adenosyl-L-homocysteine + Ubiquinol (R12657, EC 2.1.1.64). Catalysed by 2-polyprenyl-6-hydroxyphenyl methylase / 3-demethylubiquinone-9 3-methyltransferase: ubiG.

Further reactions
  Demethylmenaquinol => Menaquinol. Demethylmenaquinol + S-Adenosyl-L-methionine <=> Menaquinol + S-Adenosyl-L-homocysteine (R09736, EC 2.1.1.163). Catalysed by demethylmenaquinone methyltransferase / 2-methoxy-6-polyprenyl-1,4-benzoquinol methylase: FPZ54_19675.
  Phylloquinone => Phylloquinol. Phylloquinone + NADH + H+ <=> Phylloquinol + NAD+ (R03816, EC 1.6.5.2). Catalysed by NAD(P)H dehydrogenase (quinone): FPZ54_04455, FPZ54_16340; NAD(P)H dehydrogenase (quinone): wrbA (FPZ54_01005).
  Links 2-Polyprenyl-3-methyl-6-methoxy-1,4-benzoquinone and 2-Polyprenyl-3-methyl-5-hydroxy-6-methoxy-1,4-benzoquinone. 2-Polyprenyl-3-methyl-6-methoxy-1,4-benzoquinone + Reduced acceptor + Oxygen <=> 2-Polyprenyl-3-methyl-5-hydroxy-6-methoxy-1,4-benzoquinone + Acceptor + H2O (R08775, EC 1.14.13.-). Catalysed by 3-demethoxyubiquinol 3-hydroxylase: FPZ54_17420.
  Menaquinone => Menaquinol. Menaquinone + H+ + NADH <=> Menaquinol + NAD+ (R02964, EC 1.6.5.2). Catalysed by NAD(P)H dehydrogenase (quinone): FPZ54_04455, FPZ54_16340; NAD(P)H dehydrogenase (quinone): wrbA.
  3-(4-Hydroxyphenyl)pyruvate => Homogentisate. 3-(4-Hydroxyphenyl)pyruvate + Oxygen <=> Homogentisate + CO2 (R02521, EC 1.13.11.27). Catalysed by 4-hydroxyphenylpyruvate dioxygenase: hppD (FPZ54_09425).
  2-Polyprenyl-6-methoxyphenol + Oxygen <=> 2-Polyprenyl-6-methoxy-1,4-benzoquinone + H2O (R08773, EC 1.14.13.-). Catalysed by 2-octaprenyl-6-methoxyphenol hydroxylase: FPZ54_14690.
  2-Polyprenyl-6-methoxy-1,4-benzoquinone + S-Adenosyl-L-methionine <=> 2-Polyprenyl-3-methyl-6-methoxy-1,4-benzoquinone + S-Adenosyl-L-homocysteine (R08774). Catalysed by demethylmenaquinone methyltransferase / 2-methoxy-6-polyprenyl-1,4-benzoquinol methylase: FPZ54_19675.
